Organism: Caenorhabditis elegans

Inferred computationally, by protein orthology, from the curated human pathway; names of forms and residue numbers follow that pathway's proteins.

Steps in order:

Step 1. CDH1 forms cis-clusters
5 Man,Man9GlucNAc2,p-3S-CDH1:CTNNB1,JUP:CTNNA1:CTNND1 → Homotypic CDH1 cis-cluster
Location: plasma membrane
Where:
  Man,Man9GlucNAc2,p-3S-CDH1:CTNNB1,JUP:CTNNA1:CTNND1 = any of Man,Man9GlucNAc2,p-3S-CDH1:JUP:CTNNA1:CTNND1, Man,Man9GlucNAc2,p-3S-CDH1:CTNNB1:CTNNA1:CTNND1
  Man,Man9GlucNAc2,p-3S-CDH1:JUP:CTNNA1:CTNND1 = complex of jac-1, Man,Man9GlucNAc2,p-3S-CDH1:JUP:CTNNA1
  Man,Man9GlucNAc2,p-3S-CDH1:JUP:CTNNA1 = complex of hmp-1, Man,Man9GlucNAc2,p-3S-CDH1:JUP
  Man,Man9GlucNAc2,p-3S-CDH1:JUP = complex of Homologues of JUP, Ghost homologue of Man,Man9GlucNAc2,p-3S-CDH1
  Homologues of JUP = any of hmp-2, wrm-1, bar-1
  Man,Man9GlucNAc2,p-3S-CDH1:CTNNB1:CTNNA1:CTNND1 = complex of jac-1, Man,Man9GlucNAc2,p-3S-CDH1:CTNNB1:CTNNA1
  Man,Man9GlucNAc2,p-3S-CDH1:CTNNB1:CTNNA1 = complex of hmp-1, Man,Man9GlucNAc2,p-3S-CDH1:CTNNB1
  Man,Man9GlucNAc2,p-3S-CDH1:CTNNB1 = complex of hmp-2, Ghost homologue of Man,Man9GlucNAc2,p-3S-CDH1
  Homotypic CDH1 cis-cluster = complex of 5 Man,Man9GlucNAc2,p-3S-CDH1:CTNNB1,JUP:CTNNA1:CTNND1
PMID: 38045551, 25600236, 9700170
Leads to: step 2

Step 2. CDH1-associated CTNNA1 binds F-actin
5 F-actin (all) [cytosol] + Homotypic CDH1 cis-cluster [plasma membrane] → Homotypic CDH1 cis-cluster:F-actin [plasma membrane]
Where:
  Homotypic CDH1 cis-cluster:F-actin = complex of 5 F-actin (all), Homotypic CDH1 cis-cluster
PMID: 38045551, 38969637, 25600236, 9700171
Leads to: step 4, step 3

Step 3. CDH1-associated CTNNA1 binds VCL
Homotypic CDH1 cis-cluster:F-actin [plasma membrane] + 5 deb-1 [cytosol] → Homotypic CDH1 cis-cluster:F-actin:VCL [plasma membrane]
Where:
  Homotypic CDH1 cis-cluster:F-actin:VCL = complex of Homotypic CDH1 cis-cluster:F-actin, 5 deb-1
PMID: 38377188, 38045551, 38969637, 9700171, 27992406
Leads to: step 4

Step 4. CDH1 forms homotypic trans-dimers
120 Ca2+ [extracellular region] + Homotypic CDH1 cis-cluster:F-actin:VCL [plasma membrane] + trans-homotypic CDH1 cluster:F-actin:VCL [plasma membrane] → Homotypic CDH1 trans-dimer cluster [plasma membrane]
Where:
  trans-homotypic CDH1 cluster:F-actin:VCL = complex of 5 F-actin (all), 5 Man,Man9GlucNAc2,p-3S-CDH1:CTNNB1,JUP:CTNNA1:CTNND1, 5 deb-1
  Homotypic CDH1 trans-dimer cluster = complex of 5 Homotypic CDH1 trans-dimer
  Homotypic CDH1 trans-dimer = complex of 24 Ca2+, 2 Man,Man9GlucNAc2,p-3S-CDH1:CTNNB1,JUP:CTNNA1:CTNND1:F-actin:VCL
  Man,Man9GlucNAc2,p-3S-CDH1:CTNNB1,JUP:CTNNA1:CTNND1:F-actin:VCL = complex of F-actin (all), Man,Man9GlucNAc2,p-3S-CDH1:CTNNB1,JUP:CTNNA1:CTNND1, deb-1
PMID: 38045551, 9201910, 25600236, 9700170, 8598933

Participating genes (sub-pathways included) (13): bar-1, cdc-42, ced-10, ced-12, ced-5, deb-1, frm-3, hmp-1, hmp-2, jac-1, src-1, vav-1, wrm-1

Name of the pathway: Activation of STAT3 by cadherin engagement
Reactome R-CEL-9958825

Parent pathway: Adherens junctions interactions
Sub-pathways:
- SRC activates STAT3 in a quantitative manner, through Cadherin-11 (CDH11), RAC1 and gp130 (IL6ST)

PMID: 10458605, 19852956, 19935869, 19851315, 16107692, 32198236, 21619876, 24470979, 23541910, 15007380, 19671682, 23244248